Pathway: Porphyrin metabolism - Jatrophihabitans cynanchi
KEGG pathway jcy00860
Organism: Jatrophihabitans cynanchi (Prokaryotes > Bacteria > Actinomycetota > Jatrophihabitans)
Derived from the reference map by orthology, which does not show that the pathway is active here.
Only part of this genome's gene assignments is listed here.
Class: Metabolism > Metabolism of cofactors and vitamins

Heme biosynthesis, bacteria, glutamyl-tRNA => coproporphyrin III => heme (module M00926, complete in this genome)
1) L-Glutamyl-tRNA(Glu) => (S)-4-Amino-5-oxopentanoate. L-Glutamyl-tRNA(Glu) + NADPH + H+ <=> (S)-4-Amino-5-oxopentanoate + tRNA(Glu) + NADP+ (R04109, EC 1.2.1.70). Catalysed by glutamyl-tRNA reductase: M6B22_13570.
2) (S)-4-Amino-5-oxopentanoate => 5-Aminolevulinate. 5-Aminolevulinate <=> (S)-4-Amino-5-oxopentanoate (R02272, EC 5.4.3.8). Catalysed by glutamate-1-semialdehyde 2,1-aminomutase: M6B22_05920, M6B22_05930, hemL (M6B22_13600), M6B22_19475, M6B22_19500.
3) 5-Aminolevulinate => Porphobilinogen. 2 5-Aminolevulinate <=> Porphobilinogen + 2 H2O (R00036, EC 4.2.1.24). Catalysed by porphobilinogen synthase: hemB (M6B22_13585).
4) Porphobilinogen => Hydroxymethylbilane. 4 Porphobilinogen + H2O <=> Hydroxymethylbilane + 4 Ammonia (R00084, EC 2.5.1.61). Catalysed by hydroxymethylbilane synthase: hemC (M6B22_13575).
5) Hydroxymethylbilane => Uroporphyrinogen III. Hydroxymethylbilane <=> Uroporphyrinogen III + H2O (R03165, EC 4.2.1.75). Catalysed by uroporphyrinogen III methyltransferase / synthase: M6B22_13580.
6) Uroporphyrinogen III => Coproporphyrinogen III. Uroporphyrinogen III <=> Coproporphyrinogen III + 4 CO2 (R03197, EC 4.1.1.37). Catalysed by uroporphyrinogen decarboxylase: hemE (M6B22_00995).
7) Coproporphyrinogen III => Coproporphyrin III. Coproporphyrinogen III + 3 Oxygen <=> Coproporphyrin III + 3 Hydrogen peroxide (R04178, EC 1.3.3.15). Catalysed by protoporphyrinogen/coproporphyrinogen III oxidase: hemG (M6B22_00990).
8) Coproporphyrin III => Fe-coproporphyrin III. Fe-coproporphyrin III + 2 H+ <=> Coproporphyrin III + Fe2+ (R11329, EC 4.99.1.9). Catalysed by protoporphyrin/coproporphyrin ferrochelatase: M6B22_00070.
9) Fe-coproporphyrin III => Heme. Fe-coproporphyrin III + 2 Hydrogen peroxide <=> Heme + 2 CO2 + 4 H2O (R11522, EC 1.3.98.5). Catalysed by hydrogen peroxide-dependent heme synthase: M6B22_00985.

Siroheme biosynthesis, glutamyl-tRNA => siroheme (module M00846, complete in this genome)
1) L-Glutamyl-tRNA(Glu) => (S)-4-Amino-5-oxopentanoate. Reaction R04109 (M6B22_13570), as in step 1 of module M00926.
2) (S)-4-Amino-5-oxopentanoate => 5-Aminolevulinate. Reaction R02272 (M6B22_05920, M6B22_05930, hemL, M6B22_19475, M6B22_19500), as in step 2 of module M00926.
3) 5-Aminolevulinate => Porphobilinogen. Reaction R00036 (hemB), as in step 3 of module M00926.
4) Porphobilinogen => Hydroxymethylbilane. Reaction R00084 (hemC), as in step 4 of module M00926.
5) Hydroxymethylbilane => Uroporphyrinogen III. Reaction R03165 (M6B22_13580), as in step 5 of module M00926.
6) Uroporphyrinogen III => Precorrin 2. 2 S-Adenosyl-L-methionine + Uroporphyrinogen III <=> 2 S-Adenosyl-L-homocysteine + Precorrin 2 (R03194, EC 2.1.1.107). Catalysed by uroporphyrin-III C-methyltransferase / precorrin-2 dehydrogenase / sirohydrochlorin ferrochelatase: cobA (M6B22_19995); uroporphyrinogen III methyltransferase / synthase: M6B22_13580.
7) Precorrin 2 => Sirohydrochlorin. Precorrin 2 + NAD+ <=> Sirohydrochlorin + NADH + H+ (R03947, EC 1.3.1.76). Catalysed by uroporphyrin-III C-methyltransferase / precorrin-2 dehydrogenase / sirohydrochlorin ferrochelatase: cobA.
8) Sirohydrochlorin => Siroheme. Siroheme + 2 H+ <=> Fe2+ + Sirohydrochlorin (R02864, EC 4.99.1.4). Catalysed by uroporphyrin-III C-methyltransferase / precorrin-2 dehydrogenase / sirohydrochlorin ferrochelatase: cobA.

Heme biosynthesis, plants and bacteria, glutamate => heme (module M00121, partly present)
1) L-Glutamate => L-Glutamyl-tRNA(Glu). tRNA(Glu) + L-Glutamate + ATP <=> L-Glutamyl-tRNA(Glu) + Diphosphate + AMP (R05578, EC 6.1.1.17). Catalysed by glutamyl-tRNA synthetase: gltX (M6B22_03700).
2) L-Glutamyl-tRNA(Glu) => (S)-4-Amino-5-oxopentanoate. Reaction R04109 (M6B22_13570), as in step 1 of module M00926.
3) (S)-4-Amino-5-oxopentanoate => 5-Aminolevulinate. Reaction R02272 (M6B22_05920, M6B22_05930, hemL, M6B22_19475, M6B22_19500), as in step 2 of module M00926.
4) 5-Aminolevulinate => Porphobilinogen. Reaction R00036 (hemB), as in step 3 of module M00926.
5) Porphobilinogen => Hydroxymethylbilane. Reaction R00084 (hemC), as in step 4 of module M00926.
6) Hydroxymethylbilane => Uroporphyrinogen III. Reaction R03165 (M6B22_13580), as in step 5 of module M00926.
7) Uroporphyrinogen III => Coproporphyrinogen III. Reaction R03197 (hemE), as in step 6 of module M00926.
8) Coproporphyrinogen III => Protoporphyrinogen IX. Reaction R03220 or R06895.
9) Protoporphyrinogen IX => Protoporphyrin. Protoporphyrinogen IX + 3 Oxygen <=> Protoporphyrin + 3 Hydrogen peroxide (R03222, EC 1.3.3.4). Catalysed by protoporphyrinogen/coproporphyrinogen III oxidase: hemG.
10) Protoporphyrin => Heme. Protoporphyrin + Fe2+ <=> Heme + 2 H+ (R00310, EC 4.98.1.1). Catalysed by protoporphyrin/coproporphyrin ferrochelatase: M6B22_00070.

Cobalamin biosynthesis, cobyrinate a,c-diamide => cobalamin (module M00122, partly present)
1) Cob(II)yrinate a,c diamide => Adenosyl cobyrinate a,c diamide. 2 ATP + 2 Cob(II)yrinate a,c diamide + [Reduced NADPH---hemoprotein reductase] <=> 2 Triphosphate + 2 Adenosyl cobyrinate a,c diamide + [Oxidized NADPH---hemoprotein reductase] (R12184, EC 2.5.1.17). Catalysed by cob(I)alamin adenosyltransferase: M6B22_19740.
2) Adenosyl cobyrinate a,c diamide => Adenosyl cobyrinate hexaamide. Adenosyl cobyrinate a,c diamide + 4 L-Glutamine + 4 ATP + 4 H2O <=> Adenosyl cobyrinate hexaamide + 4 L-Glutamate + 4 Orthophosphate + 4 ADP (R05225, EC 6.3.5.10). Catalysed by adenosylcobyric acid synthase: M6B22_21680.
3) Adenosyl cobyrinate hexaamide => Adenosyl cobinamide. Reaction R07302.
4) Adenosyl cobinamide => Adenosyl cobinamide phosphate. Adenosyl cobinamide + ATP <=> Adenosyl cobinamide phosphate + ADP (R05221, EC 2.7.1.156). Catalysed by adenosylcobinamide kinase / adenosylcobinamide-phosphate guanylyltransferase: M6B22_03825. Alternatively: Adenosyl cobinamide + GTP <=> Adenosyl cobinamide phosphate + GDP (R06558, EC 2.7.1.156). Catalysed by adenosylcobinamide kinase / adenosylcobinamide-phosphate guanylyltransferase: M6B22_03825.
5) Adenosyl cobinamide phosphate => Adenosine-GDP-cobinamide. Adenosyl cobinamide phosphate + GTP <=> Adenosine-GDP-cobinamide + Diphosphate (R05222, EC 2.7.7.62). Catalysed by adenosylcobinamide kinase / adenosylcobinamide-phosphate guanylyltransferase: M6B22_03825.
6) New starting compound: Dimethylbenzimidazole => N1-(5-Phospho-alpha-D-ribosyl)-5,6-dimethylbenzimidazole. Nicotinate D-ribonucleotide + Dimethylbenzimidazole <=> Nicotinate + N1-(5-Phospho-alpha-D-ribosyl)-5,6-dimethylbenzimidazole + H+ (R04148, EC 2.4.2.21). Catalysed by nicotinate-nucleotide--dimethylbenzimidazole phosphoribosyltransferase: M6B22_04585.
7) N1-(5-Phospho-alpha-D-ribosyl)-5,6-dimethylbenzimidazole => alpha-Ribazole. N1-(5-Phospho-alpha-D-ribosyl)-5,6-dimethylbenzimidazole + H2O <=> alpha-Ribazole + Orthophosphate (R04594, EC 3.1.3.73). Catalysed by ribonuclease H / adenosylcobalamin/alpha-ribazole phosphatase: M6B22_10245.
8) Adenosine-GDP-cobinamide + alpha-Ribazole => Cobamide coenzyme. Reaction R05223.

Further reactions
  Fe-coproporphyrin III => Heme. Fe-coproporphyrin III + 2 S-Adenosyl-L-methionine <=> Heme + 2 CO2 + 2 5'-Deoxyadenosine + 2 L-Methionine (R12002, EC 1.3.98.6). Catalysed by AdoMet-dependent heme synthase: M6B22_05805.
  Cob(I)yrinate a,c diamide => Adenosyl cobyrinate a,c diamide. Cob(I)yrinate a,c diamide + ATP <=> Adenosyl cobyrinate a,c diamide + Triphosphate (R05220, EC 2.5.1.17). Catalysed by cob(I)alamin adenosyltransferase: M6B22_19740.
  Uroporphyrinogen I => Coproporphyrinogen I. Uroporphyrinogen I <=> Coproporphyrinogen I + 4 CO2 (R04972, EC 4.1.1.37). Catalysed by uroporphyrinogen decarboxylase: hemE.
  Protoporphyrin => Magnesium protoporphyrin. ATP + Protoporphyrin + Magnesium cation + H2O <=> ADP + Orthophosphate + Magnesium protoporphyrin + 2 H+ (R03877, EC 6.6.1.1). Catalysed by magnesium chelatase subunit I: M6B22_15640.
  Heme => Heme O. Heme + H2O + trans,trans-Farnesyl diphosphate <=> Heme O + Diphosphate (R07411, EC 2.5.1.141). Catalysed by heme o synthase: M6B22_00270.
  Heme O => Heme A. Heme O + H2O + 2 Acceptor <=> Heme A + 2 Reduced acceptor (R07412, EC 1.17.99.9). Catalysed by heme a synthase: M6B22_00250.
  Cob(I)alamin => Cobamide coenzyme. ATP + Cob(I)alamin <=> Triphosphate + Cobamide coenzyme (R01492, EC 2.5.1.17). Catalysed by cob(I)alamin adenosyltransferase: M6B22_19740.
  Cobinamide => Adenosyl cobinamide. ATP + Cobinamide <=> Triphosphate + Adenosyl cobinamide (R07268, EC 2.5.1.17). Catalysed by cob(I)alamin adenosyltransferase: M6B22_19740.

Modules complete in this genome
  Siroheme biosynthesis, glutamyl-tRNA => siroheme (M00846)
  Heme biosynthesis, bacteria, glutamyl-tRNA => coproporphyrin III => heme (M00926)
